A KEGG organism pathway
Organism: Actinomarinicola tropica (Prokaryotes > Bacteria > Actinomycetota > Actinomarinicola)
Genes are placed on KEGG's reference pathway by orthology. The organism may not use every step.

[Interactions and regulation (reference wiring, genes placed by orthology)]
- Orthophosphate is linked to the complex of pstB + pstA + pstC + GH723_01935 [pstS]/GH723_01940 [pstS] (relation type not given).
- Lipopolysaccharide is linked to GH723_12455 [wzm] (relation type not given).
- Lipo-oligosaccharide is linked to the complex of GH723_07950 [nodI] + GH723_07940 [nodJ]/GH723_07945 [nodJ] (relation type not given).
- Hemine is linked to the complex of GH723_08070 [hrtA] + GH723_08060 [hrtB]/GH723_08065 [hrtB] (relation type not given).
- Thiamine is linked to the complex of GH723_08425 [thiQ] + GH723_08420 [thiP] + GH723_08415 [thiB] (relation type not given).
- Fe3+ is linked to the complex of GH723_08275 [afuC] + GH723_08270 [afuB] + GH723_08265 [afuA] (relation type not given).
- Molybdate is linked to the complex of GH723_03390 [modC] + modB + modA (relation type not given).
- L-Amino acid is linked to the complex of GH723_14095 [aapP] + GH723_14100 [aapM] + GH723_14105 [aapQ] + GH723_14110 [aapJ] (relation type not given).
- Heme is linked to the complex of GH723_05090 [ccmB] + GH723_05095 [ccmC] (relation type not given).
- Maltose/Maltodextrin is linked to ugpC (relation type not given).
- Betaine/Choline/L-Proline is linked to the complex of GH723_00505 [opuA] + GH723_00510 [opuBD]/GH723_00515 [opuBD] + GH723_00520 [opuC] (relation type not given).
- Galactose oligosaccharide/Cyclomaltodextrin/Maltodextrin is linked to ugpC (relation type not given).
- L-Valine/L-Leucine/L-Isoleucine is linked to the complex of GH723_02460 [livF]/GH723_15790 [livF] + GH723_15795 [livG] + GH723_15800 [livM] + GH723_02230 [livH]/GH723_15805 [livH] + GH723_02445 [livK]/GH723_15785 [livK] (relation type not given).
- Melibiose/Raffinose/Isomaltotriose is linked to ugpC (relation type not given).
- Mannitol/D-Sorbitol is linked to ugpC (relation type not given).
- Sucrose/Maltose/alpha,alpha-Trehalose is linked to the complex of GH723_07600 [aglE] + ugpC + GH723_07610 [aglG] + GH723_07605 [aglF] (relation type not given).
- Glutathione is linked to the complex of GH723_10265 [gsiA] + GH723_10270 [gsiD] + GH723_10275 [gsiC] + GH723_10280 [gsiB] (relation type not given).
- Cellobiose is linked to ugpC (relation type not given).
- alpha-1,5-L-Arabinobiose/alpha-1,5-L-Arabinotriose/alpha-1,5-L-Arabinotetraose is linked to ugpC (relation type not given).
- Chitobiose is linked to ugpC (relation type not given).
- Fe(III)hydroxamate is linked to the complex of GH723_13490 [fhuD] + fhuB + GH723_13495 [fhuC] (relation type not given).
- D-Glucose/D-Mannose is linked to ugpC (relation type not given).
- Adenosine/Inosine/Uridine is linked to the complex of GH723_13535 [bmpA] + GH723_13550 [nupC] + GH723_13540 [nupA] + GH723_13545 [nupB] (relation type not given).
- Cobalt ion is linked to GH723_15095 [cbiM] (relation type not given).
- Nickel is linked to GH723_15095 [cbiM] (relation type not given).
- Biotin is linked to GH723_02015 [bioY] (relation type not given).
- Biotin is linked to GH723_02015 [bioY] (relation type not given).
- sn-Glycerol 3-phosphate is linked to the complex of GH723_06205 [ugpC] + GH723_06195 [ugpE] + GH723_06200 [ugpA] + GH723_06190 [ugpB] (relation type not given).

[Genes]
- modA (GH723_03380): molybdate ABC transporter substrate-binding protein [K02020]
- modB (GH723_03385): molybdate ABC transporter permease subunit [K02018]
- GH723_03390: ATP-binding cassette domain-containing protein [K02017; EC 7.3.2.5]
- GH723_08265: extracellular solute-binding protein [K02012]
- GH723_08270: ABC transporter permease subunit [K02011]
- GH723_08275: ATP-binding cassette domain-containing protein [K02010; EC 7.2.2.7]
- GH723_08415: thiamine ABC transporter substrate-binding protein [K02064]
- GH723_08420: ABC transporter permease subunit [K02063]
- GH723_08425: ATP-binding cassette domain-containing protein [K02062; EC 7.6.2.15]
- GH723_00520: hypothetical protein [K05845]
- GH723_00510: ABC transporter permease subunit [K05846]
- GH723_00515: ABC transporter permease subunit [K05846]
- GH723_00505: ATP-binding cassette domain-containing protein [K05847; EC 7.6.2.9]
- ugpC (GH723_09450): sn-glycerol-3-phosphate ABC transporter ATP-binding protein UgpC [K10112; EC 7.5.2.-]
- GH723_07600: extracellular solute-binding protein [K10232]
- GH723_07605: ABC transporter permease subunit [K10233]
- GH723_07610: ABC transporter permease subunit [K10234]
- GH723_13535: BMP family ABC transporter substrate-binding protein [K07335]
- GH723_13545: ABC transporter permease [K23535]
- GH723_13550: ABC transporter permease [K23536]
- GH723_13540: ATP-binding cassette domain-containing protein [K23537]
- GH723_06190: extracellular solute-binding protein [K05813]
- GH723_06200: ABC transporter permease subunit [K05814]
- GH723_06195: ABC transporter permease subunit [K05815]
- GH723_06205: ATP-binding cassette domain-containing protein [K05816; EC 7.6.2.10]
- GH723_01935: hypothetical protein [K02040]
- GH723_01940: hypothetical protein [K02040]
- pstC (GH723_01945): phosphate ABC transporter permease subunit PstC [K02037]
- pstA (GH723_01950): phosphate ABC transporter permease PstA [K02038]
- pstB (GH723_01955): phosphate ABC transporter ATP-binding protein [K02036; EC 7.3.2.1]
- GH723_14110: transporter substrate-binding domain-containing protein [K09969]
- GH723_14105: ABC transporter permease subunit [K09970]
- GH723_14100: ABC transporter permease subunit [K09971]
- GH723_14095: ATP-binding cassette domain-containing protein [K09972; EC 7.4.2.1]
- GH723_02445: ABC transporter substrate-binding protein [K01999]
- GH723_15785: ABC transporter substrate-binding protein [K01999]
- GH723_02230: hypothetical protein [K01997]
- GH723_15805: branched-chain amino acid ABC transporter permease [K01997]
- GH723_15800: branched-chain amino acid ABC transporter permease [K01998]
- GH723_15795: ATP-binding cassette domain-containing protein [K01995]
- GH723_02460: ATP-binding cassette domain-containing protein [K01996]
- GH723_15790: ATP-binding cassette domain-containing protein [K01996]
- GH723_10280: hypothetical protein [K13889]
- GH723_10275: ABC transporter permease subunit [K13890]
- GH723_10270: ABC transporter permease subunit [K13891]
- GH723_10265: ATP-binding cassette domain-containing protein [K13892]
- GH723_13490: ABC transporter substrate-binding protein [K23227]
- fhuB (GH723_13485): Fe(3+)-hydroxamate ABC transporter permease FhuB [K23228]
- GH723_13495: ATP-binding cassette domain-containing protein [K10829; EC 7.2.2.16]
- GH723_15095: cobalt ABC transporter permease [K02007]
- GH723_02015: biotin transporter BioY [K03523]
- GH723_12455: ABC transporter permease [K09690]
- GH723_07940: ABC transporter [K09694]
- GH723_07945: ABC transporter [K09694]
- GH723_07950: ATP-binding cassette domain-containing protein [K09695]
- GH723_08060: FtsX-like permease family protein [K09813]
- GH723_08065: FtsX-like permease family protein [K09813]
- GH723_08070: ATP-binding cassette domain-containing protein [K09814; EC 7.6.2.-]
- GH723_05095: hypothetical protein [K02195]
- GH723_05090: hypothetical protein [K02194]
- GH723_12145: FtsX-like permease family protein [K09811]
- ftsE (GH723_12150): cell division ATP-binding protein FtsE [K09812]
- GH723_04605: ATP-binding cassette domain-containing protein [K18887]
- GH723_04600: ATP-binding cassette domain-containing protein [K18888]
- GH723_03280: ATP-binding cassette domain-containing protein [K18230]

This pathway is ABC transporters - Actinomarinicola tropica.
KEGG pathway atq02010
Class: Environmental Information Processing > Membrane transport
